Organism: Heyndrickxia sporothermodurans. Proteins placed by automatic annotation (unreviewed entries).

Member: N-acetylmuramic acid 6-phosphate etherase (EC 4.2.1.126). Genes: murQ (B4102_0461, A0A150L681)
  N-acetyl-D-muramate 6-phosphate + H2O = N-acetyl-D-glucosamine 6-phosphate + (R)-lactate [RHEA:26410]

Pathway: N-acetylmuramate degradation (amino-sugar metabolism) in Heyndrickxia sporothermodurans.
